AMP biosynthesis via de novo pathway in Nocardiopsis dassonvillei subsp. dassonvillei DSM 43111

Class: Purine metabolism. Proteins placed by automatic annotation (unreviewed entries).

Sub-pathway: AMP from IMP
Step 1 of 2: adenylosuccinate synthase (EC 6.3.4.4). Genes: purA (Ndas_4635, D7AZ41), purA (Ndas_0833, D7AZI5)
  IMP + L-aspartate + GTP = N(6)-(1,2-dicarboxyethyl)-AMP + GDP + phosphate + 2 H(+) [RHEA:15753]
Step 2 of 2: adenylosuccinate lyase (EC 4.3.2.2). Genes: Ndas_2434 (D7AWQ7)
  (2S)-2-[5-amino-1-(5-phospho-beta-D-ribosyl)imidazole-4-carboxamido]succinate = 5-amino-1-(5-phospho-beta-D-ribosyl)imidazole-4-carboxamide + fumarate [RHEA:23920]
  N(6)-(1,2-dicarboxyethyl)-AMP = fumarate + AMP [RHEA:16853]
